Organism: Thermopolyspora flexuosa. Proteins placed by automatic annotation (unreviewed entries).

Other members. Genes: xyn11A (Q8GMV7), FHX40_0105 (A0A543ISA3)

Pathway: xylan degradation (glycan degradation) in Thermopolyspora flexuosa.
